UMP biosynthesis via de novo pathway in Halolactibacillus alkaliphilus

Class: Pyrimidine metabolism. Proteins placed by automatic annotation (unreviewed entries).

Sub-pathway: (S)-dihydroorotate from bicarbonate
Step 1 of 3: carbamoyl-phosphate synthase (glutamine-hydrolyzing) (EC 6.3.5.5); glutaminase (EC 3.5.1.2). Genes: carA_1 (HAL01_01840, A0A511WX82), carA_2 (HAL01_10470, A0A511X0V9)
  hydrogencarbonate + L-glutamine + 2 ATP + H2O = carbamoyl phosphate + L-glutamate + 2 ADP + phosphate + 2 H(+) [RHEA:18633]
  L-glutamine + H2O = L-glutamate + NH4(+) [RHEA:15889]
Step 1 of 3: carbamoyl-phosphate synthase (glutamine-hydrolyzing) (EC 6.3.5.5); carbamoyl-phosphate synthase (ammonia) (EC 6.3.4.16). Genes: carB_1 (HAL01_01850, A0A511WYQ1), carB_2 (HAL01_10480, A0A511X0W1)
  hydrogencarbonate + L-glutamine + 2 ATP + H2O = carbamoyl phosphate + L-glutamate + 2 ADP + phosphate + 2 H(+) [RHEA:18633]
  hydrogencarbonate + NH4(+) + 2 ATP = carbamoyl phosphate + 2 ADP + phosphate + 2 H(+) [RHEA:18029]
Step 2 of 3: aspartate carbamoyltransferase (EC 2.1.3.2). Genes: pyrB (HAL01_01820, A0A511WYR2)
  carbamoyl phosphate + L-aspartate = N-carbamoyl-L-aspartate + phosphate + H(+) [RHEA:20013]
Step 3 of 3: dihydroorotase (EC 3.5.2.3). Genes: pyrC (HAL01_01830, A0A511WX81)
  (S)-dihydroorotate + H2O = N-carbamoyl-L-aspartate + H(+) [RHEA:24296]

Sub-pathway: orotate from (S)-dihydroorotate (NAD(+) route)
Step 1 of 1: dihydroorotate dehydrogenase (NAD(+)) (EC 1.3.1.14). Genes: pyrD (HAL01_01870, A0A511WYN0)
  (S)-dihydroorotate + NAD(+) = orotate + NADH + H(+) [RHEA:13513]
  (S)-dihydroorotate + A = orotate + AH2 [RHEA:18073]

Sub-pathway: UMP from orotate
Step 1 of 2: orotate phosphoribosyltransferase (EC 2.4.2.10). Genes: pyrE (HAL01_01890, A0A511WX64)
  orotidine 5'-phosphate + diphosphate = orotate + 5-phospho-alpha-D-ribose 1-diphosphate [RHEA:10380]
Step 2 of 2: orotidine-5'-phosphate decarboxylase (EC 4.1.1.23). Genes: pyrF (HAL01_01880, A0A511WX76)
  orotidine 5'-phosphate + H(+) = UMP + CO2 [RHEA:11596]

Not placed at a step:
Other members. Genes: pyrK (HAL01_01860, A0A511WZ79)
